Target: MKRN1
Organism: Homo sapiens
Evidence: text mining, prediction, high-throughput screens or automatic expansion of pathway diagrams; not curated as such by hand
Identifier: Q9UHC7
Protein name: E3 ubiquitin-protein ligase makorin-1

Text-mined or predicted regulation:
1. Signalling regulators without a cited paper, each acts on MKRN1: AKT1, AKT2, AKT3 [Reactome]
2. Transcription factors without a cited paper, each regulates transcription of MKRN1: CTCF, EGR1, ETS1, FOS, FOXA1, GATA2, GATA3, STAT1, TFAP2C, ZNF263 [PAZAR, DoRothEA confidence D]; IRF2, NANOG, ZEB2 [ReMap, DoRothEA confidence D]; NFYB [ARACNe-GTEx, ReMap, DoRothEA confidence C]
3. Phosphorylation at Ser109 by AKT2 [Reactome]; AKT1 [Reactome]; AKT3 [Reactome]